Pathway: Biosynthesis of various plant secondary metabolites - Bradyrhizobium pachyrhizi
KEGG pathway bpah00999
Organism: Bradyrhizobium pachyrhizi (Prokaryotes > Bacteria > Alphaproteobacteria > Bradyrhizobium)
Projected from a reference pathway through KEGG orthologs, so not all of it need apply to this organism.
Class: Metabolism > Biosynthesis of other secondary metabolites

## Reactions
L-Methionine => S-Adenosyl-L-methionine. Orthophosphate + Diphosphate + S-Adenosyl-L-methionine <=> ATP + L-Methionine + H2O (R00177, EC 2.5.1.6). Catalysed by S-adenosylmethionine synthetase: metK (QA639_29300).
cis-beta-D-Glucosyl-2-hydroxycinnamate => cis-2-Hydroxycinnamate. cis-beta-D-Glucosyl-2-hydroxycinnamate + H2O <=> cis-2-Hydroxycinnamate + D-Glucose (R04998, EC 3.2.1.21). Catalysed by beta-glucosidase: QA639_08550.
3-Dehydroshikimate => 3,5-Dehydroshikimate. 3-Dehydroshikimate + NADP+ <=> 3,5-Dehydroshikimate + NADPH + H+ (R12885, EC 1.1.1.25). Catalysed by shikimate dehydrogenase: QA639_36350.
